AGORA2 Salmonella bongori serovar 66 z41 str SA19983605, a genome-scale metabolic model of Salmonella bongori serovar 66 z41 str SA19983605: subsystems with one or two reactions

- 3-hydroxypropanoyl-CoA(4-) ⇌ H2O + acryloyl-CoA(4-) in the cytosol. 3-Hydroxypropionyl-CoA hydro-lyase, encoded by LFZ56_RS21260 or LFZ56_RS06805 or LFZ56_RS21300.
Subsystem: Carbon fixation pathways in prokaryotes

- 4-Aminobutanal + H2O + NAD+ → 4-Aminobutanoate + 2 H+ + NADH in the cytosol. Aminobutyraldehyde Dehydrogenase (EC 1.2.1.-, 1.2.1.19, 1.2.1.3), encoded by LFZ56_RS10785.
- L-aspartate + H+ → beta-alanine + CO2 in the cytosol. Aspartate 1-Decarboxylase (EC 4.1.1.11, 4.1.1.15), encoded by LFZ56_RS17550.
Subsystem: Beta-alanine metabolism

- Benzamide + H2O → benzoate + Ammonium in the cytosol. Acylamide aminohydrolase (EC 3.5.1.4), encoded by LFZ56_RS17090.
Subsystem: Aminobenzoate degradation

- Benzamide [extracellular space] ⇌ Benzamide [periplasm]. Benzamide diffusion extracellular to periplasm, no gene assigned.
Subsystem: Transport, extracellular

- 2-Carboxy-2,5-dihydro-5-oxofuran-2-acetate + H+ → 5-Oxo-4,5-dihydrofuran-2-acetate + CO2 in the cytosol. 4-carboxymuconolactone decarboxylase (EC 4.1.1.44), encoded by LFZ56_RS10375.
Subsystem: Benzoate degradation

- H2O + Isochorismate → 2,3-Dihydro-2,3-dihydroxybenzoate + Pyruvate in the cytosol. isochorismatase (EC 3.3.2.1), encoded by LFZ56_RS15710.
- 2,3-Dihydro-2,3-dihydroxybenzoate + NAD+ ⇌ 2,3-Dihydroxybenzoate + H+ + NADH in the cytosol. 2,3-dihydro-2,3-dihydroxybenzoate dehydrogenase (EC 1.3.1.28), encoded by LFZ56_RS15705.
Subsystem: Biosynthesis of siderophore group nonribosomal peptides

- dTTP + D-Glucose 1-phosphate + H+ → dTDP-glucose(2-) + Diphosphate in the cytosol. Glucose-1-Phosphate Thymidylyltransferase (EC 2.7.7.24), encoded by LFZ56_RS21570.
- dTDP-glucose(2-) → dTDP-4-dehydro-6-deoxy-alpha-D-glucose(2-) + H2O in the cytosol. DTDPglucose 4, 6-Dehydratase (EC 4.2.1.46), encoded by LFZ56_RS21575.
Subsystem: Nucleotide sugar metabolism

- L-Glutamyl-tRNA(Glu) + H+ + NADPH → L-Glutamate 1-semialdehyde + NADP+ + tRNA (Glu) in the cytosol. glutamyl-tRNA reductase (EC 1.2.1.70), encoded by LFZ56_RS09685.
- ATP + L-glutamate + tRNA (Glu) → AMP + L-Glutamyl-tRNA(Glu) + Diphosphate in the cytosol. Glutamyl-tRNA synthetase (EC 6.1.1.17), encoded by LFZ56_RS06515.
Subsystem: tRNA Charging

- CO2 + H2O ⇌ H+ + Bicarbonate in the cytosol. Carboxylic Acid Dissociation (EC 4.2.1.1), encoded by LFZ56_RS02205 or LFZ56_RS17575.
Subsystem: Miscellaneous

- ATP [cytosol] + H2O [cytosol] + potassium [periplasm] → ADP [cytosol] + H+ [periplasm] + potassium [cytosol] + phosphate [cytosol]. H+/K+ Gastric/Non-Gastric P-ATPase And ABC ATPase, periplasmatic (EC 3.6.3.10, 3.6.3.12), no gene assigned.
- 2 H+ [periplasm] + NADH [cytosol] + NADP+ [cytosol] → 2 H+ [cytosol] + NAD+ [cytosol] + NADPH [cytosol]. NAD(P) transhydrogenase, periplasmatic (EC 1.6.1.1), no gene assigned.
Subsystem: Drug metabolism

- Isopentenyl diphosphate ⇌ Dimethylallyl diphosphate in the cytosol. Isopentenyl-Diphosphate D-Isomerase (EC 5.3.3.2), encoded by LFZ56_RS04270.
Subsystem: Squalene and cholesterol synthesis

- NADH + 2 Nitric oxide + 2 O2 → H+ + NAD+ + 2 Nitrate in the cytosol. nitric oxide dioxygenase (EC 1.14.12.17), encoded by LFZ56_RS05920.
- NADPH + 2 Nitric oxide + 2 O2 → H+ + NADP+ + 2 Nitrate in the cytosol. nitric oxide dioxygenase (EC 1.14.12.17), encoded by LFZ56_RS05920.
Subsystem: Nitrogen metabolism

- H2O + Diphosphate → H+ + 2 phosphate in the cytosol. Inorganic Diphosphatase (EC 3.6.1.1), encoded by LFZ56_RS19255.
Subsystem: Oxidative phosphorylation

- ATP + Lipoate ⇌ lipoyl-AMP(1-) + Diphosphate in the cytosol. RE1944 (EC 2.3.1.65), encoded by LFZ56_RS18555 or LFZ56_RS18550.
Subsystem: Lipoate metabolism

- ATP + H2O + Selenide → AMP + phosphate + Selenophosphate in the cytosol. Selenophosphate Synthase (EC 2.7.9.3), encoded by LFZ56_RS12195.
Subsystem: Selenoamino acid metabolism